Fatty acid biosynthesis - Prevotella intermedia
KEGG pathway pit00061
Organism: Prevotella intermedia (Prokaryotes > Bacteria > Bacteroidota > Prevotella)
The steps and any description are KEGG's general ones. This genome's genes are matched to them by orthology.
Class: Metabolism > Lipid metabolism

## Fatty acid biosynthesis, elongation (module M00083, complete in this genome)
1. Acetyl-[acyl-carrier protein] + Malonyl-[acyl-carrier protein] => Acetoacetyl-[acp]. Acetyl-[acyl-carrier protein] + Malonyl-[acyl-carrier protein] <=> Acetoacetyl-[acp] + CO2 + Acyl-carrier protein (R04355, EC 2.3.1.179). Catalysed by 3-oxoacyl-[acyl-carrier-protein] synthase II: fabF (PIN17_A0547).
2. Acetoacetyl-[acp] <=> (3R)-3-Hydroxybutanoyl-[acyl-carrier protein]. (3R)-3-Hydroxybutanoyl-[acyl-carrier protein] + NADP+ <=> Acetoacetyl-[acp] + NADPH + H+ (R04533, EC 1.1.1.100). Catalysed by 3-oxoacyl-[acyl-carrier protein] reductase: fabG (PIN17_0326).
3. (3R)-3-Hydroxybutanoyl-[acyl-carrier protein] <=> But-2-enoyl-[acyl-carrier protein]. (3R)-3-Hydroxybutanoyl-[acyl-carrier protein] <=> But-2-enoyl-[acyl-carrier protein] + H2O (R04428, EC 4.2.1.59). Catalysed by UDP-3-O-[3-hydroxymyristoyl] N-acetylglucosamine deacetylase / 3-hydroxyacyl-[acyl-carrier-protein] dehydratase: fabZ (PIN17_A1656).
4. But-2-enoyl-[acyl-carrier protein] <=> Butyryl-[acp]. Butyryl-[acp] + NAD+ <=> But-2-enoyl-[acyl-carrier protein] + NADH + H+ (R04429, EC 1.3.1.9). Catalysed by enoyl-[acyl-carrier protein] reductase I: PIN17_A1071. Alternatively: Butyryl-[acp] + NADP+ <=> But-2-enoyl-[acyl-carrier protein] + NADPH + H+ (R04430, EC 1.3.1.10). Catalysed by enoyl-[acyl-carrier protein] reductase I: PIN17_A1071.
5. Butyryl-[acp] + Malonyl-[acyl-carrier protein] => 3-Oxohexanoyl-[acp]. Butyryl-[acp] + Malonyl-[acyl-carrier protein] <=> 3-Oxohexanoyl-[acp] + CO2 + Acyl-carrier protein (R04952, EC 2.3.1.179). Catalysed by 3-oxoacyl-[acyl-carrier-protein] synthase II: fabF.
6. 3-Oxohexanoyl-[acp] <=> (3R)-3-Hydroxyhexanoyl-[acyl-carrier protein]. (3R)-3-Hydroxyhexanoyl-[acyl-carrier protein] + NADP+ <=> 3-Oxohexanoyl-[acp] + NADPH + H+ (R04953, EC 1.1.1.100). Catalysed by 3-oxoacyl-[acyl-carrier protein] reductase: fabG.
7. (3R)-3-Hydroxyhexanoyl-[acyl-carrier protein] <=> trans-Hex-2-enoyl-[acp]. (3R)-3-Hydroxyhexanoyl-[acyl-carrier protein] <=> trans-Hex-2-enoyl-[acp] + H2O (R04954, EC 4.2.1.59). Catalysed by UDP-3-O-[3-hydroxymyristoyl] N-acetylglucosamine deacetylase / 3-hydroxyacyl-[acyl-carrier-protein] dehydratase: fabZ.
8. trans-Hex-2-enoyl-[acp] <=> Hexanoyl-[acp]. Hexanoyl-[acp] + NAD+ <=> trans-Hex-2-enoyl-[acp] + NADH + H+ (R04955, EC 1.3.1.9). Catalysed by enoyl-[acyl-carrier protein] reductase I: PIN17_A1071. Alternatively: Hexanoyl-[acp] + NADP+ <=> trans-Hex-2-enoyl-[acp] + NADPH + H+ (R04956, EC 1.3.1.10). Catalysed by enoyl-[acyl-carrier protein] reductase I: PIN17_A1071.
9. Hexanoyl-[acp] + Malonyl-[acyl-carrier protein] => 3-Oxooctanoyl-[acp]. Hexanoyl-[acp] + Malonyl-[acyl-carrier protein] <=> 3-Oxooctanoyl-[acp] + CO2 + Acyl-carrier protein (R04957, EC 2.3.1.179). Catalysed by 3-oxoacyl-[acyl-carrier-protein] synthase II: fabF.
10. 3-Oxooctanoyl-[acp] <=> (3R)-3-Hydroxyoctanoyl-[acyl-carrier protein]. (3R)-3-Hydroxyoctanoyl-[acyl-carrier protein] + NADP+ <=> 3-Oxooctanoyl-[acp] + NADPH + H+ (R04536, EC 1.1.1.100). Catalysed by 3-oxoacyl-[acyl-carrier protein] reductase: fabG.
11. (3R)-3-Hydroxyoctanoyl-[acyl-carrier protein] <=> trans-Oct-2-enoyl-[acp]. (3R)-3-Hydroxyoctanoyl-[acyl-carrier protein] <=> trans-Oct-2-enoyl-[acp] + H2O (R04537, EC 4.2.1.59). Catalysed by UDP-3-O-[3-hydroxymyristoyl] N-acetylglucosamine deacetylase / 3-hydroxyacyl-[acyl-carrier-protein] dehydratase: fabZ.
12. trans-Oct-2-enoyl-[acp] <=> Octanoyl-[acp]. Octanoyl-[acp] + NAD+ <=> trans-Oct-2-enoyl-[acp] + NADH + H+ (R04958, EC 1.3.1.9). Catalysed by enoyl-[acyl-carrier protein] reductase I: PIN17_A1071. Alternatively: Octanoyl-[acp] + NADP+ <=> trans-Oct-2-enoyl-[acp] + NADPH + H+ (R04959, EC 1.3.1.10). Catalysed by enoyl-[acyl-carrier protein] reductase I: PIN17_A1071.
13. Octanoyl-[acp] + Malonyl-[acyl-carrier protein] => 3-Oxodecanoyl-[acp]. Octanoyl-[acp] + Malonyl-[acyl-carrier protein] <=> 3-Oxodecanoyl-[acp] + CO2 + Acyl-carrier protein (R04960, EC 2.3.1.179). Catalysed by 3-oxoacyl-[acyl-carrier-protein] synthase II: fabF.
14. 3-Oxodecanoyl-[acp] <=> (3R)-3-Hydroxydecanoyl-[acyl-carrier protein]. (3R)-3-Hydroxydecanoyl-[acyl-carrier protein] + NADP+ <=> 3-Oxodecanoyl-[acp] + NADPH (R04534, EC 1.1.1.100). Catalysed by 3-oxoacyl-[acyl-carrier protein] reductase: fabG.
15. (3R)-3-Hydroxydecanoyl-[acyl-carrier protein] <=> trans-Dec-2-enoyl-[acp]. (3R)-3-Hydroxydecanoyl-[acyl-carrier protein] <=> trans-Dec-2-enoyl-[acp] + H2O (R04535, EC 4.2.1.59). Catalysed by UDP-3-O-[3-hydroxymyristoyl] N-acetylglucosamine deacetylase / 3-hydroxyacyl-[acyl-carrier-protein] dehydratase: fabZ.
16. trans-Dec-2-enoyl-[acp] <=> Decanoyl-[acp]. Decanoyl-[acp] + NAD+ <=> trans-Dec-2-enoyl-[acp] + NADH + H+ (R04961, EC 1.3.1.9). Catalysed by enoyl-[acyl-carrier protein] reductase I: PIN17_A1071. Alternatively: Decanoyl-[acp] + NADP+ <=> trans-Dec-2-enoyl-[acp] + NADPH + H+ (R04962, EC 1.3.1.10). Catalysed by enoyl-[acyl-carrier protein] reductase I: PIN17_A1071.
17. Decanoyl-[acp] + Malonyl-[acyl-carrier protein] => 3-Oxododecanoyl-[acp]. Decanoyl-[acp] + Malonyl-[acyl-carrier protein] <=> 3-Oxododecanoyl-[acp] + CO2 + Acyl-carrier protein (R04963, EC 2.3.1.179). Catalysed by 3-oxoacyl-[acyl-carrier-protein] synthase II: fabF.
18. 3-Oxododecanoyl-[acp] <=> (3R)-3-Hydroxydodecanoyl-[acyl-carrier protein]. (3R)-3-Hydroxydodecanoyl-[acyl-carrier protein] + NADP+ <=> 3-Oxododecanoyl-[acp] + NADPH + H+ (R04964, EC 1.1.1.100). Catalysed by 3-oxoacyl-[acyl-carrier protein] reductase: fabG.
19. (3R)-3-Hydroxydodecanoyl-[acyl-carrier protein] <=> trans-Dodec-2-enoyl-[acp]. (3R)-3-Hydroxydodecanoyl-[acyl-carrier protein] <=> trans-Dodec-2-enoyl-[acp] + H2O (R04965, EC 4.2.1.59). Catalysed by UDP-3-O-[3-hydroxymyristoyl] N-acetylglucosamine deacetylase / 3-hydroxyacyl-[acyl-carrier-protein] dehydratase: fabZ.
20. trans-Dodec-2-enoyl-[acp] <=> Dodecanoyl-[acyl-carrier protein]. Dodecanoyl-[acyl-carrier protein] + NAD+ <=> trans-Dodec-2-enoyl-[acp] + NADH + H+ (R04724, EC 1.3.1.9). Catalysed by enoyl-[acyl-carrier protein] reductase I: PIN17_A1071. Alternatively: Dodecanoyl-[acyl-carrier protein] + NADP+ <=> trans-Dodec-2-enoyl-[acp] + NADPH + H+ (R04725, EC 1.3.1.10). Catalysed by enoyl-[acyl-carrier protein] reductase I: PIN17_A1071.
21. Dodecanoyl-[acyl-carrier protein] + Malonyl-[acyl-carrier protein] => 3-Oxotetradecanoyl-[acp]. Dodecanoyl-[acyl-carrier protein] + Malonyl-[acyl-carrier protein] <=> 3-Oxotetradecanoyl-[acp] + CO2 + Acyl-carrier protein (R04726, EC 2.3.1.179). Catalysed by 3-oxoacyl-[acyl-carrier-protein] synthase II: fabF.
22. 3-Oxotetradecanoyl-[acp] <=> (3R)-3-Hydroxytetradecanoyl-[acyl-carrier protein]. (3R)-3-Hydroxytetradecanoyl-[acyl-carrier protein] + NADP+ <=> 3-Oxotetradecanoyl-[acp] + NADPH + H+ (R04566, EC 1.1.1.100). Catalysed by 3-oxoacyl-[acyl-carrier protein] reductase: fabG.
23. (3R)-3-Hydroxytetradecanoyl-[acyl-carrier protein] <=> trans-Tetradec-2-enoyl-[acp]. (3R)-3-Hydroxytetradecanoyl-[acyl-carrier protein] <=> trans-Tetradec-2-enoyl-[acp] + H2O (R04568, EC 4.2.1.59). Catalysed by UDP-3-O-[3-hydroxymyristoyl] N-acetylglucosamine deacetylase / 3-hydroxyacyl-[acyl-carrier-protein] dehydratase: fabZ.
24. trans-Tetradec-2-enoyl-[acp] <=> Tetradecanoyl-[acp]. Tetradecanoyl-[acp] + NAD+ <=> trans-Tetradec-2-enoyl-[acp] + NADH + H+ (R04966, EC 1.3.1.9). Catalysed by enoyl-[acyl-carrier protein] reductase I: PIN17_A1071. Alternatively: Tetradecanoyl-[acp] + NADP+ <=> trans-Tetradec-2-enoyl-[acp] + NADPH + H+ (R04967, EC 1.3.1.10). Catalysed by enoyl-[acyl-carrier protein] reductase I: PIN17_A1071.
25. Tetradecanoyl-[acp] + Malonyl-[acyl-carrier protein] => 3-Oxohexadecanoyl-[acp]. Tetradecanoyl-[acp] + Malonyl-[acyl-carrier protein] <=> 3-Oxohexadecanoyl-[acp] + CO2 + Acyl-carrier protein (R04968, EC 2.3.1.179). Catalysed by 3-oxoacyl-[acyl-carrier-protein] synthase II: fabF.
26. 3-Oxohexadecanoyl-[acp] <=> (3R)-3-Hydroxypalmitoyl-[acyl-carrier protein]. (3R)-3-Hydroxypalmitoyl-[acyl-carrier protein] + NADP+ <=> 3-Oxohexadecanoyl-[acp] + NADPH + H+ (R04543, EC 1.1.1.100). Catalysed by 3-oxoacyl-[acyl-carrier protein] reductase: fabG.
27. (3R)-3-Hydroxypalmitoyl-[acyl-carrier protein] <=> trans-Hexadec-2-enoyl-[acp]. (3R)-3-Hydroxypalmitoyl-[acyl-carrier protein] <=> trans-Hexadec-2-enoyl-[acp] + H2O (R04544, EC 4.2.1.59). Catalysed by UDP-3-O-[3-hydroxymyristoyl] N-acetylglucosamine deacetylase / 3-hydroxyacyl-[acyl-carrier-protein] dehydratase: fabZ.
28. trans-Hexadec-2-enoyl-[acp] <=> Hexadecanoyl-[acp]. Hexadecanoyl-[acp] + NAD+ <=> trans-Hexadec-2-enoyl-[acp] + NADH + H+ (R04969, EC 1.3.1.9). Catalysed by enoyl-[acyl-carrier protein] reductase I: PIN17_A1071. Alternatively: Hexadecanoyl-[acp] + NADP+ <=> trans-Hexadec-2-enoyl-[acp] + NADPH + H+ (R04970, EC 1.3.1.10). Catalysed by enoyl-[acyl-carrier protein] reductase I: PIN17_A1071.

## Fatty acid biosynthesis, initiation (module M00082, partly present)
1. Acetyl-CoA <=> Malonyl-CoA. Reaction R00742. No gene is listed for this step.
2. Malonyl-CoA => Malonyl-[acyl-carrier protein]. Malonyl-CoA + Acyl-carrier protein <=> CoA + Malonyl-[acyl-carrier protein] (R01626, EC 2.3.1.39). Catalysed by [acyl-carrier-protein] S-malonyltransferase: fabD (PIN17_A1272).
3. From the substrate of step 1: Acetyl-CoA => Acetyl-[acyl-carrier protein]. Reaction R01624. No gene is listed for this step.
4. Acetyl-[acyl-carrier protein] + Malonyl-[acyl-carrier protein] => Acetoacetyl-[acp]. Reaction R04355 (fabF), as in step 1 of module M00083.
  Alternative to steps 3-4: Acetyl-CoA + Malonyl-[acyl-carrier protein] => Acetoacetyl-[acp]. Acetyl-CoA + Malonyl-[acyl-carrier protein] <=> Acetoacetyl-[acp] + CoA + CO2 (R10707, EC 2.3.1.180). Catalysed by 3-oxoacyl-[acyl-carrier-protein] synthase III: fabH (PIN17_A0079).

## Further reactions
  Hexadecanoic acid => Palmitoyl-CoA. ATP + Hexadecanoic acid + CoA <=> AMP + Palmitoyl-CoA + Diphosphate (R01280, EC 6.2.1.3). Catalysed by long-chain-fatty-acid---CoA ligase: PIN17_A0626, PIN17_A1268.
  Acyl-[acyl-carrier protein] + Malonyl-[acyl-carrier protein] => 3-Oxoacyl-[acyl-carrier protein]. Acyl-[acyl-carrier protein] + Malonyl-[acyl-carrier protein] <=> 3-Oxoacyl-[acyl-carrier protein] + CO2 + Acyl-carrier protein (R02768, EC 2.3.1.179). Catalysed by 3-oxoacyl-[acyl-carrier-protein] synthase II: fabF.
  3-Oxoacyl-[acyl-carrier protein] <=> (3R)-3-Hydroxyacyl-[acyl-carrier protein]. (3R)-3-Hydroxyacyl-[acyl-carrier protein] + NADP+ <=> 3-Oxoacyl-[acyl-carrier protein] + NADPH + H+ (R02767, EC 1.1.1.100). Catalysed by 3-oxoacyl-[acyl-carrier protein] reductase: fabG.
  (3R)-3-Hydroxyacyl-[acyl-carrier protein] <=> trans-2,3-Dehydroacyl-[acyl-carrier protein]. (3R)-3-Hydroxyacyl-[acyl-carrier protein] <=> trans-2,3-Dehydroacyl-[acyl-carrier protein] + H2O (R10208, EC 4.2.1.59). Catalysed by UDP-3-O-[3-hydroxymyristoyl] N-acetylglucosamine deacetylase / 3-hydroxyacyl-[acyl-carrier-protein] dehydratase: fabZ.
  trans-2,3-Dehydroacyl-[acyl-carrier protein] <=> Acyl-[acyl-carrier protein]. Acyl-[acyl-carrier protein] + NAD+ <=> trans-2,3-Dehydroacyl-[acyl-carrier protein] + NADH + H+ (R01403, EC 1.3.1.9). Catalysed by enoyl-[acyl-carrier protein] reductase I: PIN17_A1071.
  trans-2,3-Dehydroacyl-[acyl-carrier protein] <=> Acyl-[acyl-carrier protein]. Acyl-[acyl-carrier protein] + NADP+ <=> trans-2,3-Dehydroacyl-[acyl-carrier protein] + NADPH + H+ (R01404, EC 1.3.1.10). Catalysed by enoyl-[acyl-carrier protein] reductase I: PIN17_A1071.
  Hexadecanoyl-[acp] + Malonyl-[acyl-carrier protein] => 3-Oxostearoyl-[acp]. Hexadecanoyl-[acp] + Malonyl-[acyl-carrier protein] <=> 3-Oxostearoyl-[acp] + Acyl-carrier protein + CO2 (R07762, EC 2.3.1.179). Catalysed by 3-oxoacyl-[acyl-carrier-protein] synthase II: fabF.
  3-Oxostearoyl-[acp] <=> (3R)-3-Hydroxyoctadecanoyl-[acyl-carrier protein]. 3-Oxostearoyl-[acp] + NADPH + H+ <=> (3R)-3-Hydroxyoctadecanoyl-[acyl-carrier protein] + NADP+ (R07763, EC 1.1.1.100). Catalysed by 3-oxoacyl-[acyl-carrier protein] reductase: fabG.
  (2E)-Octadecenoyl-[acp] <=> Octadecanoyl-[acyl-carrier protein]. (2E)-Octadecenoyl-[acp] + NADH + H+ <=> Octadecanoyl-[acyl-carrier protein] + NAD+ (R07765, EC 1.3.1.9). Catalysed by enoyl-[acyl-carrier protein] reductase I: PIN17_A1071.
  Long-chain fatty acid => Long-chain acyl-CoA. ATP + Long-chain fatty acid + CoA <=> AMP + Diphosphate + Long-chain acyl-CoA (R00390, EC 6.2.1.3). Catalysed by long-chain-fatty-acid---CoA ligase: PIN17_A0626, PIN17_A1268.

## Other genes on the map
  acpP (PIN17_A0548): acyl carrier protein [K02078]

## Modules complete in this genome
  beta-Oxidation, acyl-CoA synthesis (M00086)
  Fatty acid biosynthesis, elongation (M00083)
